Central Metabolism in Arcticibacter svalbardensis MN12 7
Subsystem of EMBL GEMs Arcticibacter svalbardensis MN12 7, a genome-scale metabolic model of Arcticibacter svalbardensis MN12 7. It holds 5 reactions and 6 genes.
The model file names no subsystems; reactions are grouped by the subsystem or pathway that their identifiers have in BiGG, VMH, KEGG or MetaCyc, so a group may be only a fragment of its pathway.

1. Fumarate reductase / succinate dehydrogenase (irreversible) (periplasmic, membrane potential dissipating)
   Menaquinone 8 [cytosol] + Succinate [cytosol] + 2 H+ [periplasm] => Fumarate [cytosol] + 2 H+ [cytosol] + Menaquinol 8 [cytosol]
   Genes: WP_016195375.1 and WP_016195376.1 and WP_040299709.1

2. Gamma-hydroxybutyrate dehydrogenase (NADPH), EC 1.1.1.-, 1.1.1.
   H+ + NADPH + Succinic semialdehyde <=> Gamma-hydroxybutyrate + NADP+  (cytosol)
   Genes: WP_016196759.1

3. Isobutyryl-CoA mutase, EC 5.4.99.13
   Butanoyl-CoA <=> Isobutyryl-CoA  (cytosol)

4. Inositol 2-dehydrogenase, EC 1.1.1.18
   Myo-Inositol + NAD+ => H+ + NADH + 2-Inosose  (cytosol)
   Genes: WP_016197114.1

5. Pyruvate synthase
   CoA + Pyruvate + Ferredoxin (oxidized form 4:2) => Acetyl-CoA + CO2 + H+ + Ferredoxin (reduced form 4:2)  (cytosol)
   Genes: WP_016195742.1

Genes: WP_016195375.1, WP_016195376.1, WP_040299709.1, WP_016196759.1, WP_016197114.1, WP_016195742.1